Organism: Lupinus albus
Source: MapMan bin assignment (PLAZA 5.0)

Genes assigned to this bin (1):
- Lalb_Chr09g0324091

MapMan bin: RNA processing > RNA surveillance > non-canonical RNA decapping and decay > decapping nuclease (DXO1)
Identifier: 16.4.3.1
Parent bin: RNA processing > RNA surveillance > non-canonical RNA decapping and decay
